EMBL GEMs Oceanicola litoreus DSM 29440: Fatty Acid Metabolism
Organism: Oceanicola litoreus DSM 29440
4 reactions.
The model file names no subsystems; reactions are grouped by the subsystem or pathway that their identifiers have in BiGG, VMH, KEGG or MetaCyc, so a group may be only a fragment of its pathway.

1. Palmitoyl CoA desaturase  n C160CoA   n C161CoA, EC 1.14.19.1
   H+ + Nicotinamide adenine dinucleotide phosphate - reduced + O2 + Palmitoyl-CoA (n-C16:0CoA) → 2 H2O + Hexadecenoyl-CoA (n-C16:1CoA) + Nicotinamide adenine dinucleotide phosphate  (cytosol)

2. PLCD
   H2O + Phosphatidyl 1D myo inositol → 1,2-Diacyl-sn-glycerol (dihexadecanoyl, n-C16:0) + H+ + 1D-myo-Inositol 1-phosphate  (cytosol)

3. PLIPA1E160, EC 3.1.1.32
   H2O + Phosphatidylethanolamine (dihexadecanoyl, n-C16:0) → 2-Acyl-sn-glycero-3-phosphoethanolamine (n-C16:0) + H+ + Hexadecanoate (n-C16:0)  (cytosol)

4. PLIPA1E180, EC 3.1.1.32
   H2O + Phosphatidylethanolamine (dioctadecanoyl, n-C18:0) → 2-Acyl-sn-glycero-3-phosphoethanolamine (n-C18:0) + H+ + Octadecanoate (n-C18:0)  (cytosol)